# MDP0000177486 targets (part 2 of 2)

Organism: Malus domestica
Source: PlantRegMap
Method: promoter scan with the factor's binding motif, no further support

Genes with the motif in their promoter, continued:
MDP0000271162, MDP0000271281, MDP0000271667, MDP0000271826, MDP0000271924, MDP0000272014, MDP0000272106, MDP0000272502, MDP0000272631, MDP0000272765, MDP0000273169, MDP0000273185, MDP0000273409, MDP0000273548, MDP0000273645, MDP0000274035, MDP0000274062, MDP0000274063, MDP0000274141, MDP0000274441, MDP0000274473, MDP0000274659, MDP0000274940, MDP0000275042, MDP0000275460,
MDP0000275553, MDP0000275571, MDP0000275765, MDP0000275924, MDP0000276026, MDP0000276133, MDP0000276218, MDP0000276272, MDP0000276760, MDP0000276770, MDP0000276875, MDP0000276962, MDP0000277049, MDP0000277239, MDP0000277672, MDP0000277852, MDP0000278182, MDP0000278259, MDP0000278321, MDP0000278749, MDP0000278750, MDP0000279256, MDP0000279279, MDP0000279462, MDP0000279620,
MDP0000280001, MDP0000280075, MDP0000280166, MDP0000280252, MDP0000280395, MDP0000280911, MDP0000280945, MDP0000280951, MDP0000281154, MDP0000281236, MDP0000281397, MDP0000281883, MDP0000282038, MDP0000282084, MDP0000282409, MDP0000282523, MDP0000282535, MDP0000282583, MDP0000282836, MDP0000283106, MDP0000283491, MDP0000283735, MDP0000283767, MDP0000283879, MDP0000284146,
MDP0000284571, MDP0000284745, MDP0000284789, MDP0000284842, MDP0000284846, MDP0000284883, MDP0000285159, MDP0000285219, MDP0000285282, MDP0000285352, MDP0000285617, MDP0000286092, MDP0000286153, MDP0000286185, MDP0000286209, MDP0000286403, MDP0000286450, MDP0000286467, MDP0000286691, MDP0000286699, MDP0000286791, MDP0000286821, MDP0000287176, MDP0000287204, MDP0000287288,
MDP0000287530, MDP0000287544, MDP0000287689, MDP0000287791, MDP0000287839, MDP0000288035, MDP0000288054, MDP0000288151, MDP0000288212, MDP0000288285, MDP0000288576, MDP0000288614, MDP0000288678, MDP0000288729, MDP0000289100, MDP0000289162, MDP0000289236, MDP0000289241, MDP0000289586, MDP0000289631, MDP0000289757, MDP0000289901, MDP0000290205, MDP0000290504, MDP0000290675,
MDP0000290737, MDP0000290966, MDP0000291042, MDP0000291113, MDP0000291147, MDP0000291502, MDP0000291678, MDP0000291939, MDP0000292058, MDP0000292187, MDP0000292604, MDP0000292654, MDP0000292688, MDP0000292934, MDP0000293122, MDP0000293357, MDP0000293451, MDP0000293567, MDP0000293886, MDP0000294006, MDP0000294257, MDP0000294648, MDP0000294727, MDP0000294781, MDP0000295053,
MDP0000295325, MDP0000295518, MDP0000295664, MDP0000295779, MDP0000295860, MDP0000296180, MDP0000296279, MDP0000296383, MDP0000296387, MDP0000296400, MDP0000296416, MDP0000296490, MDP0000296541, MDP0000296543, MDP0000296566, MDP0000296673, MDP0000296782, MDP0000296799, MDP0000297123, MDP0000297365, MDP0000297438, MDP0000297450, MDP0000297550, MDP0000297722, MDP0000297880,
MDP0000298108, MDP0000298253, MDP0000298467, MDP0000298785, MDP0000298976, MDP0000299243, MDP0000299245, MDP0000299388, MDP0000299506, MDP0000299780, MDP0000299828, MDP0000299884, MDP0000300090, MDP0000300301, MDP0000300351, MDP0000300393, MDP0000300491, MDP0000300519, MDP0000300625, MDP0000300669, MDP0000300808, MDP0000301101, MDP0000301194, MDP0000301453, MDP0000301474,
MDP0000301789, MDP0000302019, MDP0000302024, MDP0000302198, MDP0000302321, MDP0000302505, MDP0000302690, MDP0000302894, MDP0000302978, MDP0000303096, MDP0000303216, MDP0000303306, MDP0000303416, MDP0000303528, MDP0000303750, MDP0000303866, MDP0000304124, MDP0000304491, MDP0000304516, MDP0000305427, MDP0000305463, MDP0000305782, MDP0000305859, MDP0000305861, MDP0000306327,
MDP0000306332, MDP0000306578, MDP0000306593, MDP0000306632, MDP0000306653, MDP0000306723, MDP0000306852, MDP0000307191, MDP0000307208, MDP0000307358, MDP0000307798, MDP0000307944, MDP0000308034, MDP0000308224, MDP0000308232, MDP0000308530, MDP0000308722, MDP0000308820, MDP0000309061, MDP0000309192, MDP0000309197, MDP0000309256, MDP0000309528, MDP0000309557, MDP0000309652,
MDP0000309667, MDP0000310248, MDP0000310475, MDP0000310530, MDP0000310922, MDP0000311133, MDP0000311182, MDP0000311217, MDP0000311330, MDP0000311381, MDP0000311406, MDP0000311410, MDP0000311461, MDP0000311594, MDP0000311686, MDP0000311815, MDP0000312042, MDP0000312143, MDP0000312417, MDP0000312509, MDP0000312545, MDP0000313020, MDP0000313439, MDP0000313704, MDP0000313984,
MDP0000314237, MDP0000314475, MDP0000314518, MDP0000314596, MDP0000314632, MDP0000314792, MDP0000314840, MDP0000314945, MDP0000314950, MDP0000315049, MDP0000315050, MDP0000315217, MDP0000315396, MDP0000315476, MDP0000315645, MDP0000315900, MDP0000315936, MDP0000316083, MDP0000316249, MDP0000316286, MDP0000316333, MDP0000317298, MDP0000317464, MDP0000317819, MDP0000317841,
MDP0000317932, MDP0000317977, MDP0000317993, MDP0000318031, MDP0000318548, MDP0000319155, MDP0000319422, MDP0000319474, MDP0000319525, MDP0000319856, MDP0000319921, MDP0000320028, MDP0000320110, MDP0000320286, MDP0000320496, MDP0000320542, MDP0000320614, MDP0000320656, MDP0000320729, MDP0000320752, MDP0000320818, MDP0000320943, MDP0000321189, MDP0000321244, MDP0000321404,
MDP0000321535, MDP0000321538, MDP0000321577, MDP0000321657, MDP0000321735, MDP0000321783, MDP0000321930, MDP0000322034, MDP0000322170, MDP0000322171, MDP0000322244, MDP0000322282, MDP0000322290, MDP0000322466, MDP0000322487, MDP0000322680, MDP0000322896, MDP0000322985, MDP0000323095, MDP0000323106, MDP0000323330, MDP0000323817, MDP0000324254, MDP0000324434, MDP0000325082,
MDP0000325497, MDP0000325781, MDP0000326240, MDP0000327220, MDP0000327829, MDP0000327886, MDP0000328000, MDP0000329147, MDP0000329362, MDP0000329597, MDP0000329846, MDP0000330032, MDP0000330033, MDP0000330372, MDP0000330374, MDP0000331084, MDP0000331888, MDP0000333167, MDP0000333317, MDP0000333494, MDP0000334047, MDP0000334065, MDP0000334475, MDP0000336576, MDP0000336749,
MDP0000336750, MDP0000337777, MDP0000338525, MDP0000339689, MDP0000340109, MDP0000340960, MDP0000341008, MDP0000341591, MDP0000342671, MDP0000342950, MDP0000343081, MDP0000343228, MDP0000343239, MDP0000343311, MDP0000344026, MDP0000344348, MDP0000344473, MDP0000344521, MDP0000344699, MDP0000344717, MDP0000345210, MDP0000346342, MDP0000346478, MDP0000347092, MDP0000348837,
MDP0000349138, MDP0000349582, MDP0000350192, MDP0000350608, MDP0000351018, MDP0000351156, MDP0000351483, MDP0000352118, MDP0000352267, MDP0000352658, MDP0000353180, MDP0000353358, MDP0000353766, MDP0000353767, MDP0000354002, MDP0000354581, MDP0000355032, MDP0000355128, MDP0000355257, MDP0000357953, MDP0000358354, MDP0000358453, MDP0000358492, MDP0000358560, MDP0000358789,
MDP0000358839, MDP0000359154, MDP0000359194, MDP0000359249, MDP0000359472, MDP0000359501, MDP0000359608, MDP0000359897, MDP0000359990, MDP0000360295, MDP0000360672, MDP0000360716, MDP0000360769, MDP0000360830, MDP0000361520, MDP0000361521, MDP0000361927, MDP0000362000, MDP0000362360, MDP0000362681, MDP0000362980, MDP0000363287, MDP0000365305, MDP0000365812, MDP0000366404,
MDP0000366457, MDP0000368225, MDP0000369052, MDP0000369264, MDP0000369360, MDP0000370175, MDP0000370612, MDP0000370726, MDP0000371737, MDP0000372847, MDP0000372941, MDP0000373126, MDP0000373251, MDP0000375076, MDP0000376155, MDP0000376869, MDP0000377368, MDP0000378229, MDP0000379003, MDP0000380331, MDP0000385176, MDP0000385305, MDP0000385446, MDP0000386580, MDP0000386726,
MDP0000386738, MDP0000386970, MDP0000388929, MDP0000389097, MDP0000389286, MDP0000389795, MDP0000390042, MDP0000392154, MDP0000393137, MDP0000394445, MDP0000395022, MDP0000395101, MDP0000395652, MDP0000396445, MDP0000396630, MDP0000399246, MDP0000401022, MDP0000401219, MDP0000401777, MDP0000401998, MDP0000402014, MDP0000402198, MDP0000402536, MDP0000404181, MDP0000404665,
MDP0000409354, MDP0000409821, MDP0000410218, MDP0000411018, MDP0000411382, MDP0000411998, MDP0000413020, MDP0000413959, MDP0000414942, MDP0000415233, MDP0000415434, MDP0000419318, MDP0000420309, MDP0000420453, MDP0000421526, MDP0000422549, MDP0000422870, MDP0000423305, MDP0000423544, MDP0000423617, MDP0000424242, MDP0000426372, MDP0000428284, MDP0000428899, MDP0000430897,
MDP0000431602, MDP0000431792, MDP0000432875, MDP0000433170, MDP0000435007, MDP0000435717, MDP0000436006, MDP0000436554, MDP0000436968, MDP0000437009, MDP0000437997, MDP0000438046, MDP0000438931, MDP0000439832, MDP0000440066, MDP0000440367, MDP0000440680, MDP0000440697, MDP0000441018, MDP0000446371, MDP0000446864, MDP0000446928, MDP0000448747, MDP0000449108, MDP0000449758,
MDP0000450317, MDP0000453715, MDP0000453716, MDP0000455604, MDP0000455984, MDP0000456290, MDP0000457243, MDP0000457434, MDP0000457624, MDP0000459146, MDP0000459917, MDP0000460020, MDP0000461015, MDP0000461062, MDP0000464121, MDP0000465374, MDP0000466353, MDP0000467560, MDP0000470887, MDP0000470984, MDP0000474514, MDP0000475070, MDP0000477424, MDP0000477455, MDP0000477776,
MDP0000477811, MDP0000478260, MDP0000478638, MDP0000479186, MDP0000479961, MDP0000480237, MDP0000480926, MDP0000481445, MDP0000482418, MDP0000483489, MDP0000483662, MDP0000483865, MDP0000484244, MDP0000485268, MDP0000486046, MDP0000487016, MDP0000487152, MDP0000487271, MDP0000487437, MDP0000487715, MDP0000492359, MDP0000492845, MDP0000494013, MDP0000494323, MDP0000494502,
MDP0000494922, MDP0000495897, MDP0000496288, MDP0000497339, MDP0000497953, MDP0000501051, MDP0000503094, MDP0000505274, MDP0000505483, MDP0000506162, MDP0000506495, MDP0000507001, MDP0000507270, MDP0000508747, MDP0000509190, MDP0000509772, MDP0000511559, MDP0000511642, MDP0000513891, MDP0000513895, MDP0000514570, MDP0000515695, MDP0000516633, MDP0000517004, MDP0000518704,
MDP0000518777, MDP0000520035, MDP0000520462, MDP0000520696, MDP0000520923, MDP0000521416, MDP0000522063, MDP0000524535, MDP0000525742, MDP0000525980, MDP0000528435, MDP0000532061, MDP0000533067, MDP0000534197, MDP0000537153, MDP0000538220, MDP0000538720, MDP0000539455, MDP0000542539, MDP0000543092, MDP0000543908, MDP0000544509, MDP0000544795, MDP0000545274, MDP0000546399,
MDP0000547462, MDP0000549369, MDP0000549646, MDP0000549793, MDP0000551907, MDP0000552762, MDP0000554049, MDP0000557349, MDP0000557465, MDP0000558542, MDP0000559766, MDP0000560630, MDP0000560784, MDP0000561437, MDP0000561496, MDP0000562538, MDP0000563591, MDP0000565336, MDP0000566070, MDP0000569651, MDP0000570859, MDP0000570974, MDP0000572170, MDP0000573412, MDP0000573478,
MDP0000574166, MDP0000574924, MDP0000574982, MDP0000574987, MDP0000575355, MDP0000575967, MDP0000580570, MDP0000580653, MDP0000581293, MDP0000585462, MDP0000586116, MDP0000586434, MDP0000586478, MDP0000587794, MDP0000589559, MDP0000592732, MDP0000593031, MDP0000595027, MDP0000596275, MDP0000598183, MDP0000601697, MDP0000602932, MDP0000603546, MDP0000606407, MDP0000606495,
MDP0000607364, MDP0000607654, MDP0000608081, MDP0000609085, MDP0000611300, MDP0000611440, MDP0000613011, MDP0000613354, MDP0000613572, MDP0000614064, MDP0000614115, MDP0000615222, MDP0000615956, MDP0000616781, MDP0000616790, MDP0000617016, MDP0000617779, MDP0000618484, MDP0000619821, MDP0000620502, MDP0000620549, MDP0000620797, MDP0000622392, MDP0000622600, MDP0000624296,
MDP0000624964, MDP0000625646, MDP0000626334, MDP0000626995, MDP0000627620, MDP0000627622, MDP0000628931, MDP0000629143, MDP0000629961, MDP0000633090, MDP0000635659, MDP0000636023, MDP0000638127, MDP0000638489, MDP0000638612, MDP0000644549, MDP0000645618, MDP0000645890, MDP0000646125, MDP0000647505, MDP0000648070, MDP0000648218, MDP0000652388, MDP0000652683, MDP0000653931,
MDP0000654233, MDP0000654312, MDP0000659962, MDP0000660304, MDP0000661138, MDP0000661412, MDP0000661960, MDP0000662684, MDP0000664096, MDP0000664576, MDP0000665250, MDP0000665870, MDP0000668722, MDP0000668926, MDP0000669032, MDP0000669125, MDP0000672138, MDP0000672666, MDP0000672985, MDP0000673407, MDP0000675875, MDP0000677791, MDP0000678574, MDP0000679625, MDP0000686301,
MDP0000687597, MDP0000688187, MDP0000688348, MDP0000688394, MDP0000689317, MDP0000690358, MDP0000690530, MDP0000690541, MDP0000691087, MDP0000691324, MDP0000691413, MDP0000691742, MDP0000693024, MDP0000694890, MDP0000696816, MDP0000697109, MDP0000697676, MDP0000697980, MDP0000698024, MDP0000703772, MDP0000704348, MDP0000704497, MDP0000706741, MDP0000707092, MDP0000707926,
MDP0000708928, MDP0000710281, MDP0000710617, MDP0000711427, MDP0000714257, MDP0000714548, MDP0000714834, MDP0000715912, MDP0000716081, MDP0000717264, MDP0000717326, MDP0000718430, MDP0000718790, MDP0000719617, MDP0000720785, MDP0000722046, MDP0000723168, MDP0000725483, MDP0000726014, MDP0000726351, MDP0000726778, MDP0000728083, MDP0000728989, MDP0000729076, MDP0000730107,
MDP0000732172, MDP0000732207, MDP0000733075, MDP0000733399, MDP0000734494, MDP0000736077, MDP0000737454, MDP0000739359, MDP0000739392, MDP0000740648, MDP0000742278, MDP0000743866, MDP0000745371, MDP0000746803, MDP0000748262, MDP0000748669, MDP0000750217, MDP0000750374, MDP0000752265, MDP0000752388, MDP0000752979, MDP0000753833, MDP0000754021, MDP0000754160, MDP0000754267,
MDP0000754682, MDP0000754732, MDP0000755567, MDP0000757641, MDP0000757970, MDP0000758211, MDP0000758258, MDP0000758299, MDP0000761243, MDP0000761794, MDP0000762983, MDP0000763485, MDP0000770205, MDP0000770377, MDP0000770759, MDP0000771002, MDP0000771996, MDP0000773444, MDP0000774202, MDP0000774306, MDP0000775051, MDP0000776715, MDP0000777832, MDP0000779839, MDP0000780720,
MDP0000780769, MDP0000780947, MDP0000785886, MDP0000786461, MDP0000786620, MDP0000787168, MDP0000788154, MDP0000788687, MDP0000789038, MDP0000789056, MDP0000790363, MDP0000791267, MDP0000792101, MDP0000792463, MDP0000793160, MDP0000793769, MDP0000794316, MDP0000794801, MDP0000795631, MDP0000796452, MDP0000796758, MDP0000797220, MDP0000797759, MDP0000798443, MDP0000798878,
MDP0000798964, MDP0000799890, MDP0000800352, MDP0000800974, MDP0000803090, MDP0000803636, MDP0000804922, MDP0000805272, MDP0000805790, MDP0000806021, MDP0000807498, MDP0000807958, MDP0000809746, MDP0000811272, MDP0000812070, MDP0000812586, MDP0000812684, MDP0000813030, MDP0000814649, MDP0000816652, MDP0000817710, MDP0000818363, MDP0000819602, MDP0000819899, MDP0000821908,
MDP0000822077, MDP0000822540, MDP0000823272, MDP0000826052, MDP0000826995, MDP0000827125, MDP0000827557, MDP0000827835, MDP0000828077, MDP0000828573, MDP0000829925, MDP0000830588, MDP0000830662, MDP0000831982, MDP0000833745, MDP0000833792, MDP0000834450, MDP0000835638, MDP0000840536, MDP0000840909, MDP0000842096, MDP0000843137, MDP0000843310, MDP0000844514, MDP0000845687,
MDP0000845788, MDP0000846032, MDP0000846265, MDP0000846861, MDP0000848217, MDP0000850643, MDP0000851120, MDP0000851887, MDP0000852663, MDP0000852699, MDP0000853517, MDP0000854581, MDP0000854887, MDP0000854949, MDP0000856286, MDP0000861938, MDP0000862110, MDP0000862169, MDP0000862310, MDP0000863012, MDP0000863054, MDP0000863082, MDP0000863563, MDP0000863745, MDP0000863900,
MDP0000864010, MDP0000864705, MDP0000864969, MDP0000865477, MDP0000866084, MDP0000866499, MDP0000866655, MDP0000867146, MDP0000871016, MDP0000871389, MDP0000871591, MDP0000871825, MDP0000872868, MDP0000873874, MDP0000874687, MDP0000875341, MDP0000876201, MDP0000876230, MDP0000878409, MDP0000878946, MDP0000879133, MDP0000879480, MDP0000882199, MDP0000883627, MDP0000884343,
MDP0000884993, MDP0000885833, MDP0000885995, MDP0000886356, MDP0000887328, MDP0000888292, MDP0000888529, MDP0000889776, MDP0000890849, MDP0000891538, MDP0000892557, MDP0000893535, MDP0000895175, MDP0000897736, MDP0000898325, MDP0000898448, MDP0000898910, MDP0000899206, MDP0000899351, MDP0000902121, MDP0000902360, MDP0000903428, MDP0000904071, MDP0000905334, MDP0000905600,
MDP0000906067, MDP0000906258, MDP0000908678, MDP0000908727, MDP0000908881, MDP0000909091, MDP0000909472, MDP0000909888, MDP0000910032, MDP0000910219, MDP0000910814, MDP0000910837, MDP0000912148, MDP0000913001, MDP0000913255, MDP0000913578, MDP0000914171, MDP0000914598, MDP0000915256, MDP0000915743, MDP0000916873, MDP0000917123, MDP0000917158, MDP0000919087, MDP0000919706,
MDP0000922136, MDP0000923305, MDP0000923329, MDP0000923670, MDP0000924844, MDP0000924923, MDP0000925626, MDP0000928736, MDP0000928958, MDP0000929144, MDP0000932976, MDP0000933810, MDP0000934869, MDP0000937088, MDP0000937319, MDP0000938427, MDP0000939108, MDP0000940296, MDP0000940411, MDP0000941301, MDP0000941502, MDP0000942678, MDP0000944409, MDP0000945657, MDP0000946260,
MDP0000946923, MDP0000948598, MDP0000949486, MDP0000951193, MDP0000951568
